One subsystem of EMBL GEMs Chryseobacterium formosense LMG 24722, a genome-scale metabolic model of Chryseobacterium formosense LMG 24722: 23 reactions and 18 genes.
The model file names no subsystems; reactions are grouped by the subsystem or pathway that their identifiers have in BiGG, VMH, KEGG or MetaCyc, so a group may be only a fragment of its pathway.

- L-Aspartate + Carbamoyl phosphate -> N-Carbamoyl-L-aspartate + H+ + Phosphate in the cytosol. Aspartate carbamoyltransferase (EC 2.1.3.2), encoded by WP_034673541.1.
- (S)-Dihydroorotate + H2O <-> N-Carbamoyl-L-aspartate + H+ in the cytosol. Dihydroorotase (EC 3.5.2.3), encoded by WP_034678133.1.
- ATP + L-Glutamine + H2O + UTP -> ADP + CTP + L-Glutamate + 2 H+ + Phosphate in the cytosol. CTP synthase (glutamine) (EC 6.3.4.2), encoded by WP_034672440.1.
- (S)-Dihydroorotate + Ubiquinone-8 -> Orotate + Ubiquinol-8 in the cytosol. Dihydoorotic acid dehydrogenase (quinone8), encoded by WP_034677834.1.
- Orotidine 5'-phosphate + Diphosphate <-> Orotate + 5-Phospho-alpha-D-ribose 1-diphosphate in the cytosol. Orotate phosphoribosyltransferase (EC 2.4.2.10), encoded by WP_034673031.1.
- L-Glutamine + H2O + 5-Phospho-alpha-D-ribose 1-diphosphate -> L-Glutamate + Diphosphate + 5-Phospho-beta-D-ribosylamine in the cytosol. Glutamine phosphoribosyldiphosphate amidotransferase (EC 2.4.2.14), encoded by WP_034676280.1.
- ATP + Glycine + 5-Phospho-beta-D-ribosylamine <-> ADP + N1-(5-Phospho-D-ribosyl)glycinamide + H+ + Phosphate in the cytosol. Phosphoribosylglycinamide synthase (EC 6.3.4.13), encoded by WP_034673426.1.
- 10-Formyltetrahydrofolate + N1-(5-Phospho-D-ribosyl)glycinamide <-> N2-Formyl-N1-(5-phospho-D-ribosyl)glycinamide + H+ + 5,6,7,8-Tetrahydrofolate in the cytosol. Phosphoribosylglycinamide formyltransferase (EC 2.1.2.2), encoded by WP_034676956.1.
- ATP + N2-Formyl-N1-(5-phospho-D-ribosyl)glycinamide + L-Glutamine + H2O -> ADP + 2-(Formamido)-N1-(5-phospho-D-ribosyl)acetamidine + L-Glutamate + H+ + Phosphate in the cytosol. Phosphoribosylformylglycinamidine synthase (EC 6.3.5.3), encoded by WP_034678453.1.
- ATP + 2-(Formamido)-N1-(5-phospho-D-ribosyl)acetamidine -> ADP + 5-amino-1-(5-phospho-D-ribosyl)imidazole + 2 H+ + Phosphate in the cytosol. Phosphoribosylaminoimidazole synthase (EC 6.3.3.1), encoded by WP_034676955.1.
- 10-Formyltetrahydrofolate + 5-Amino-1-(5-Phospho-D-ribosyl)imidazole-4-carboxamide <-> 5-Formamido-1-(5-phospho-D-ribosyl)imidazole-4-carboxamide + 5,6,7,8-Tetrahydrofolate in the cytosol. Phosphoribosylaminoimidazolecarboxamide formyltransferase (EC 2.1.2.3), encoded by WP_034673424.1.
- H2O + IMP <-> 5-Formamido-1-(5-phospho-D-ribosyl)imidazole-4-carboxamide in the cytosol. IMP cyclohydrolase (EC 3.5.4.10), encoded by WP_034673424.1.
- (S)-Dihydroorotate + Menaquinone 8 -> Menaquinol 8 + Orotate in the cytosol. Dihydroorotic acid (menaquinone-8), encoded by WP_034677834.1.
- H+ + Orotidine 5'-phosphate -> CO2 + UMP in the cytosol. Orotidine-5'-phosphate decarboxylase (EC 4.1.1.23), encoded by WP_034673031.1.
- 5-amino-1-(5-phospho-D-ribosyl)imidazole-4-carboxylate + L-Aspartate + ATP -> (S)-2-[5-Amino-1-(5-phospho-D-ribosyl)imidazole-4-carboxamido]succinate + ADP + H+ + Phosphate in the cytosol. Phosphoribosylaminoimidazolesuccinocarboxamide synthase (EC 6.3.2.6), encoded by WP_034676282.1.
- (S)-2-[5-Amino-1-(5-phospho-D-ribosyl)imidazole-4-carboxamido]succinate <-> 5-Amino-1-(5-Phospho-D-ribosyl)imidazole-4-carboxamide + Fumarate in the cytosol. Adenylosuccinate lyase (EC 4.3.2.2), encoded by WP_034678455.1.
- N6-(1,2-Dicarboxyethyl)-AMP <-> AMP + Fumarate in the cytosol. Adenylsuccinate lyase (EC 4.3.2.2), encoded by WP_034678455.1.
- L-Aspartate + GTP + IMP -> N6-(1,2-Dicarboxyethyl)-AMP + GDP + 2 H+ + Phosphate in the cytosol. Adenylosuccinate synthase (EC 6.3.4.4), encoded by WP_034673396.1.
- DATP + GMP <-> DADP + GDP in the cytosol. Guanylate kinase  GMPdATP (EC 2.7.4.8), encoded by WP_034673061.1.
- GMP + 2 H+ + NADPH -> IMP + NADP+ + Ammonium in the cytosol. GMP reductase (EC 1.7.1.7), encoded by WP_034672867.1.
- H2O + IMP + NAD+ -> H+ + NADH + Xanthosine 5'-phosphate in the cytosol. IMP dehydrogenase (EC 1.1.1.205), encoded by WP_034678923.1.
- ATP + Ammonium + Xanthosine 5'-phosphate -> AMP + GMP + 2 H+ + Diphosphate in the cytosol. GMP synthase (EC 6.3.5.2), encoded by WP_034673428.1.
- ATP + L-Glutamine + H2O + Xanthosine 5'-phosphate -> AMP + L-Glutamate + GMP + 2 H+ + Diphosphate in the cytosol. GMP synthase (EC 6.3.5.2), encoded by WP_034673428.1.

Subsystem: Purine and Pyrimidine Biosynthesis